Organism: Dorcoceras hygrometricum
Source: PlantRegMap
Method: promoter motif matches that lie in conserved elements or pass the FunTFBS conservation filter

Targets with a functional binding site (FunTFBS) (44):
F511_27150, F511_39852, F511_28731, F511_32976, F511_35092, F511_03657, F511_13568, F511_36417, F511_12519, F511_07639, F511_12691, F511_07611, F511_10302, F511_02907, F511_04002, F511_27169, F511_16662, F511_13965, F511_23997, F511_28032, F511_06018, F511_37473, F511_09149, F511_40165, F511_32234,
F511_38257, F511_29854, F511_33965, F511_35834, F511_13800, F511_15823, F511_32797, F511_06132, F511_38562, F511_24581, F511_14623, F511_26973, F511_28719, F511_13543, F511_11151, F511_42138, F511_01583, F511_36701, F511_06695

Targets with a motif in a conserved element (86):
F511_04785, F511_24850, F511_15890, F511_40216, F511_06888, F511_10532, F511_19692, F511_24049, F511_02266, F511_28388, F511_08283, F511_34007, F511_07278, F511_17456, F511_03256, F511_00424, F511_08705, F511_42602, F511_08183, F511_29367, F511_23009, F511_19478, F511_31617, F511_22515, F511_24362,
F511_03924, F511_40432, F511_26526, F511_39122, F511_21793, F511_12525, F511_28997, F511_04475, F511_25253, F511_31297, F511_23934, F511_37743, F511_35203, F511_22780, F511_32528, F511_35175, F511_06335, F511_32125, F511_30407, F511_01585, F511_33267, F511_38517, F511_08326, F511_22280, F511_25573,
F511_03962, F511_41752, F511_16272, F511_08721, F511_14302, F511_20345, F511_40785, F511_38067, F511_29855, F511_28933, F511_16030, F511_37969, F511_31265, F511_17798, F511_01394, F511_32367, F511_20344, F511_06588, F511_33716, F511_02710, F511_23854, F511_09014, F511_06070, F511_12795, F511_12472,
F511_11010, F511_37913, F511_33062, F511_29103, F511_25642, F511_33762, F511_20033, F511_37744, F511_33053, F511_05321, F511_13108

Regulon: F511_18783 targets
